Organism: Carica papaya
Source: MapMan bin assignment (PLAZA 5.0)

Genes assigned to this bin (3):
- Cpa.g.sc150.5
- Cpa.g.sc125.12
- Cpa.g.sc129.26

MapMan bin: RNA processing > RNA modification > dihydrouridylation > tRNA dihydrouridine synthase
Identifier: 16.5.4.1
Parent bin: RNA processing > RNA modification > dihydrouridylation
